A KEGG organism pathway
Organism: Staphylococcus debuckii (Prokaryotes > Bacteria > Bacilli > Staphylococcus)
Projected from a reference pathway through KEGG orthologs, so not all of it need apply to this organism.

## Reaction sequence 1
Step 1: L-Valine <=> 3-Methyl-2-oxobutanoic acid. L-Valine + 2-Oxoglutarate <=> 3-Methyl-2-oxobutanoic acid + L-Glutamate (R01214, EC 2.6.1.42). Catalysed by branched-chain amino acid aminotransferase: CNQ82_12905.
Step 2: 3-Methyl-2-oxobutanoic acid => 2-Dehydropantoate. 5,10-Methylenetetrahydrofolate + 3-Methyl-2-oxobutanoic acid + H2O <=> Tetrahydrofolate + 2-Dehydropantoate (R01226, EC 2.1.2.11). Catalysed by 3-methyl-2-oxobutanoate hydroxymethyltransferase: panB (CNQ82_03220).
Step 3: 2-Dehydropantoate <=> (R)-Pantoate. (R)-Pantoate + NADP+ <=> 2-Dehydropantoate + NADPH + H+ (R02472, EC 1.1.1.169). Catalysed by 2-dehydropantoate 2-reductase: CNQ82_03030, CNQ82_03225.
Step 4: New starting compound: L-Aspartate => beta-Alanine. L-Aspartate <=> beta-Alanine + CO2 (R00489, EC 4.1.1.11). Catalysed by aspartate 1-decarboxylase: CNQ82_03210.
Step 5: (R)-Pantoate + beta-Alanine => Pantothenate. ATP + (R)-Pantoate + beta-Alanine <=> AMP + Diphosphate + Pantothenate (R02473, EC 6.3.2.1). Catalysed by pantoate--beta-alanine ligase: CNQ82_03215.

## Reaction sequence 2
Step 1: Pantothenate => D-4'-Phosphopantothenate. ATP + Pantothenate <=> ADP + D-4'-Phosphopantothenate (R03018, EC 2.7.1.33). Catalysed by type II pantothenate kinase: coaW (CNQ82_10090).
Step 2: D-4'-Phosphopantothenate => (R)-4'-Phosphopantothenoyl-L-cysteine. CTP + D-4'-Phosphopantothenate + L-Cysteine <=> CMP + Diphosphate + (R)-4'-Phosphopantothenoyl-L-cysteine (R04231, EC 6.3.2.5). Catalysed by phosphopantothenoylcysteine decarboxylase / phosphopantothenate---cysteine ligase: coaBC (CNQ82_06015).
Step 3: (R)-4'-Phosphopantothenoyl-L-cysteine => Pantetheine 4'-phosphate. (R)-4'-Phosphopantothenoyl-L-cysteine <=> Pantetheine 4'-phosphate + CO2 (R03269, EC 4.1.1.36). Catalysed by phosphopantothenoylcysteine decarboxylase / phosphopantothenate---cysteine ligase: coaBC.
Step 4: Pantetheine 4'-phosphate <=> Dephospho-CoA. ATP + Pantetheine 4'-phosphate <=> Diphosphate + Dephospho-CoA (R03035, EC 2.7.7.3). Catalysed by pantetheine-phosphate adenylyltransferase: CNQ82_05480.
Step 5: Dephospho-CoA => CoA. ATP + Dephospho-CoA <=> ADP + CoA (R00130, EC 2.7.1.24). Catalysed by dephospho-CoA kinase: CNQ82_08275.

## Further reactions
* 3-Aminopropanal => beta-Alanine. 3-Aminopropanal + NAD+ + H2O <=> beta-Alanine + NADH + H+ (R00904, EC 1.2.1.3). Catalysed by aldehyde dehydrogenase (NAD+): CNQ82_03035, CNQ82_10045.
* CoA + Apo-[acyl-carrier protein] => Acyl-carrier protein + Adenosine 3',5'-bisphosphate. CoA + Apo-[acyl-carrier protein] <=> Adenosine 3',5'-bisphosphate + Acyl-carrier protein (R01625, EC 2.7.8.7). Catalysed by holo-[acyl-carrier protein] synthase: CNQ82_09800.
* Pyruvate => (S)-2-Acetolactate. (S)-2-Acetolactate + CO2 <=> 2 Pyruvate (R00226, EC 2.2.1.6). Catalysed by acetolactate synthase I/II/III large subunit: ilvB (CNQ82_09695); acetolactate synthase I/III small subunit: ilvN (CNQ82_09700).
* (S)-2-Acetolactate => (R)-2,3-Dihydroxy-3-methylbutanoate. (R)-2,3-Dihydroxy-3-methylbutanoate + NADP+ <=> (S)-2-Acetolactate + NADPH + H+ (R04439, EC 1.1.1.86). Catalysed by ketol-acid reductoisomerase: ilvC (CNQ82_09705).
* (R)-2,3-Dihydroxy-3-methylbutanoate => 3-Methyl-2-oxobutanoic acid. (R)-2,3-Dihydroxy-3-methylbutanoate <=> 3-Methyl-2-oxobutanoic acid + H2O (R04441, EC 4.2.1.9). Catalysed by dihydroxy-acid dehydratase: ilvD (CNQ82_09690).
* Pantetheine => Pantetheine 4'-phosphate. ATP + Pantetheine <=> ADP + Pantetheine 4'-phosphate (R02971, EC 2.7.1.33). Catalysed by type II pantothenate kinase: coaW.
* N-((R)-Pantothenoyl)-L-cysteine => (R)-4'-Phosphopantothenoyl-L-cysteine. ATP + N-((R)-Pantothenoyl)-L-cysteine <=> ADP + (R)-4'-Phosphopantothenoyl-L-cysteine (R04391, EC 2.7.1.33). Catalysed by type II pantothenate kinase: coaW.

Name of this pathway: Pantothenate and CoA biosynthesis - Staphylococcus debuckii
KEGG pathway sdb00770
Class: Metabolism > Metabolism of cofactors and vitamins

## Modules complete in this genome
* Valine/isoleucine biosynthesis, pyruvate => valine / 2-oxobutanoate => isoleucine (M00019)
* Pantothenate biosynthesis, valine/L-aspartate => pantothenate (M00119)
* Coenzyme A biosynthesis, pantothenate => CoA (M00120)
